Protein biosynthesis > ribosome biogenesis > large ribosomal subunit (LSU) > LSU proteome > component RPL4
Triticum turgidum, MapMan bin assignment (PLAZA 5.0)

Identifier: 17.1.2.1.2
Parent bin: Protein biosynthesis > ribosome biogenesis > large ribosomal subunit (LSU) > LSU proteome

Genes assigned to this bin (5):
TRITD5Av1G219140, TRITD1Bv1G152820, TRITD5Bv1G216800, TRITD1Av1G202710, TRITD2Av1G138790
